Organism: Candidatus Scalindua japonica. Proteins placed by automatic annotation (unreviewed entries).

Sub-pathway: S-adenosylmethioninamine from S-adenosyl-L-methionine
Step 1 of 1: adenosylmethionine decarboxylase (EC 4.1.1.50). Genes: speH (SCALIN_C10_0110, A0A286TWU7)
  S-adenosyl-L-methionine + H(+) = S-adenosyl 3-(methylsulfanyl)propylamine + CO2 [RHEA:15981]

Pathway: S-adenosylmethioninamine biosynthesis (amine and polyamine biosynthesis) in Candidatus Scalindua japonica.
